Membrane Lipid Metabolism in Lactobacillus paralimentarius DSM 13961 JCM 10707
Subsystem of EMBL GEMs Lactobacillus paralimentarius DSM 13961 JCM 10707, a genome-scale metabolic model of Lactobacillus paralimentarius DSM 13961 JCM 10707. It holds 9 reactions and 1 gene.
The model file names no subsystems; reactions are grouped by the subsystem or pathway that their identifiers have in BiGG, VMH, KEGG or MetaCyc, so a group may be only a fragment of its pathway.

- 3-Oxododecanoyl-CoA + CoA => Acetyl-CoA + Decanoyl-CoA (n-C10:0CoA) in the cytosol. Acetyl-CoA C-acyltransferase (decanoyl-CoA) (r) (EC 2.3.1.9), encoded by WP_054643198.1.
- 2 Acetyl-CoA <=> Acetoacetyl-CoA + CoA in the cytosol. Acetyl-CoA C-acetyltransferase (EC 2.3.1.9), encoded by WP_054643198.1.
- Acetyl-CoA + Butanoyl-CoA <=> 3-Oxohexanoyl-CoA + CoA in the cytosol. Acetyl-CoA C-acyltransferase (butanoyl-CoA) (r) (EC 2.3.1.9), encoded by WP_054643198.1.
- Acetyl-CoA + Hexanoyl-CoA (n-C6:0CoA) <=> 3-Oxooctanoyl-CoA + CoA in the cytosol. Acetyl-CoA C-acyltransferase (hexanoyl-CoA) (r) (EC 2.3.1.9), encoded by WP_054643198.1.
- Acetyl-CoA + Octanoyl-CoA (n-C8:0CoA) <=> 3-Oxodecanoyl-CoA + CoA in the cytosol. Acetyl-CoA C-acyltransferase (octanoyl-CoA) (r) (EC 2.3.1.9), encoded by WP_054643198.1.
- Acetyl-CoA + Dodecanoyl-CoA (n-C12:0CoA) <=> 3-Oxotetradecanoyl-CoA + CoA in the cytosol. Acetyl-CoA C-acyltransferase (dodecanoyl-CoA) (r) (EC 2.3.1.9), encoded by WP_054643198.1.
- Acetyl-CoA + Tetradecanoyl-CoA (n-C14:0CoA) <=> 3-Oxohexadecanoyl-CoA + CoA in the cytosol. Acetyl-CoA C-acyltransferase (tetradecanoyl-CoA) (r) (EC 2.3.1.9), encoded by WP_054643198.1.
- 3-Oxooctadecanoyl-CoA + CoA <=> Acetyl-CoA + Palmitoyl-CoA (n-C16:0CoA) in the cytosol. Acetyl-CoA acyltransferase (hexadecanoyl-CoA), (r), encoded by WP_054643198.1.
- Decanoyl-CoA (n-C10:0CoA) + FAD <=> Trans-Dec-2-enoyl-CoA + FADH2 in the cytosol. Acyl-CoA dehydrogenase (decanoyl-CoA) (EC 1.3.99.3), no gene assigned.